One subsystem of EMBL GEMs Nocardiopsis ganjiahuensis DSM 45031, a genome-scale metabolic model of Nocardiopsis ganjiahuensis DSM 45031: 31 reactions and 22 genes.
The model file names no subsystems; reactions are grouped by the subsystem or pathway that their identifiers have in BiGG, VMH, KEGG or MetaCyc, so a group may be only a fragment of its pathway.

1. Calcium / sodium antiporter (1:1)
   Calcium [cytosol] + Sodium [periplasm] ⇌ Sodium [cytosol] + Calcium [periplasm]
   Genes: WP_017586303.1

2. Chloride transport out via proton antiport (2:1) (periplasm)
   H+ [cytosol] + 2 Chloride [periplasm] → 2 Chloride [cytosol] + H+ [periplasm]

3. Cobalt (Co+2) ABC transporter (periplasm)
   ATP [cytosol] + Co2+ [cytosol] + H2O [cytosol] → ADP [cytosol] + H+ [cytosol] + Phosphate [cytosol] + Co2+ [periplasm]
   Genes: WP_017586047.1 or WP_017586864.1

4. Cobalt (Co+2) transport out via proton antiport (periplasm)
   Co2+ [cytosol] + H+ [periplasm] → H+ [cytosol] + Co2+ [periplasm]
   Genes: WP_017589262.1

5. Copper (Cu+2) ABC transporter (periplasm), EC 3.6.3.4
   ATP [cytosol] + Cu2+ [cytosol] + H2O [cytosol] → ADP [cytosol] + H+ [cytosol] + Phosphate [cytosol] + Cu2+ [periplasm]
   Genes: WP_017586864.1

6. Glycosyl transferase
   Enterochelin + UDPglucose → H+ + UDP + Enterobactin monoglycosylated  (cytosol)
   Genes: WP_017587968.1 or WP_040702488.1

7. Glycosyl transferase
   UDPglucose + Enterobactin monoglycosylated → H+ + UDP + Salmochelin-S4  (cytosol)
   Genes: WP_017587968.1 or WP_040702488.1

8. FMNH2-dependent monooxygenase, EC 1.14.14.5
   Reduced FMN + Isethionic acid + O2 → FMN + Glycolaldehyde + H+ + H2O + Sulfite  (cytosol)

9. FMNH2-dependent monooxygenase (ethanesulfonate)
   Ethanesulfonate + Reduced FMN + O2 → Acetaldehyde + FMN + H+ + H2O + Sulfite  (cytosol)

10. FMNH2-dependent monooxygenase (butanesulfonate), EC 1.14.14.5
   Butanesulfonate + Reduced FMN + O2 → Butanal + FMN + H+ + H2O + Sulfite  (cytosol)

11. FMNH2-dependent monooxygenase (sulfoacetate)
   Reduced FMN + O2 + Sulfoacetate → FMN + Glyoxylate + H+ + H2O + Sulfite  (cytosol)

12. Iron (II) transport via ABC system (periplasm)
   ATP [cytosol] + H2O [cytosol] + Fe2+ [periplasm] → ADP [cytosol] + Fe2+ [cytosol] + H+ [cytosol] + Phosphate [cytosol]
   Genes: WP_017584696.1 or WP_017587517.1 or WP_017588478.1

13. Enterochelin transport (secretion periplasm)
   Enterochelin [periplasm] + H+ [periplasm] → H+ [cytosol] + Enterochelin [extracellular space]
   Genes: WP_017590656.1

14. Mercury (Hg+2) ABC transporter (periplasm)
   ATP [cytosol] + H2O [cytosol] + Hg2+ [cytosol] → ADP [cytosol] + H+ [cytosol] + Phosphate [cytosol] + Hg2+ [periplasm]
   Genes: WP_017586864.1

15. Magnesium (Mg+2) ABC transporter (ubtake, periplasm), EC 3.6.3.2
   ATP [cytosol] + H2O [cytosol] + Magnesium [periplasm] → ADP [cytosol] + H+ [cytosol] + Magnesium [cytosol] + Phosphate [cytosol]
   Genes: WP_017584730.1 or WP_017586861.1

16. Sodium transport out via proton antiport (cytoplasm to periplasm)
   Sodium [cytosol] + H+ [periplasm] → H+ [cytosol] + Sodium [periplasm]
   Genes: WP_017584972.1 or WP_086002504.1

17. Ammonia reversible transport (periplasm)
   Ammonium [periplasm] ⇌ Ammonium [cytosol]
   Genes: none (spontaneous)

18. Nickle (Ni+2) ABC transporter (periplasm), EC 3.6.3.24
   ATP [cytosol] + H2O [cytosol] + Nickel [cytosol] → ADP [cytosol] + H+ [cytosol] + Phosphate [cytosol] + Nickel [periplasm]
   Genes: WP_017586864.1

19. Nickle (Ni+2) transport out via proton antiport (periplasm)
   Nickel [cytosol] + H+ [periplasm] → H+ [cytosol] + Nickel [periplasm]
   Genes: WP_017589262.1

20. Phosphate transport via ABC system (uptake, periplasm), EC 3.6.3.27
   ATP [cytosol] + H2O [cytosol] + Phosphate [periplasm] → ADP [cytosol] + H+ [cytosol] + 2 Phosphate [cytosol]
   Genes: WP_017585826.1 and WP_017590654.1 and WP_017590656.1 and WP_017590658.1

21. Salmochelin S4 transport secretion periplasm
   H+ [periplasm] + Salmochelin-S4 [periplasm] → H+ [cytosol] + Salmochelin-S4 [extracellular space]

22. Sulfate transport in via proton symport (periplasm to cytoplasm)
   H+ [periplasm] + Sulfate [periplasm] → H+ [cytosol] + Sulfate [cytosol]

23. Zinc (Zn+2) ABC transporter, efflux (periplasm), EC 3.6.3.5
   ATP [cytosol] + H2O [cytosol] + Zinc [cytosol] → ADP [cytosol] + H+ [cytosol] + Phosphate [cytosol] + Zinc [periplasm]
   Genes: WP_017586864.1

24. Zinc (Zn+2) transport out via proton antiport (periplasm)
   Zinc [cytosol] + H+ [periplasm] → H+ [cytosol] + Zinc [periplasm]
   Genes: WP_017589262.1

25. Cadmium (Cd+2) ABC transporter (periplasm), EC 3.6.3.46
   ATP [cytosol] + Cadmium [cytosol] + H2O [cytosol] → ADP [cytosol] + H+ [cytosol] + Phosphate [cytosol] + Cadmium [periplasm]
   Genes: WP_017586864.1

26. Cadmium (+2) transport in via permease (no H+)
   Cadmium [periplasm] → Cadmium [cytosol]

27. Cadmium (Cd+2) transport out via proton antiport (periplasm)
   Cadmium [cytosol] + H+ [periplasm] → H+ [cytosol] + Cadmium [periplasm]
   Genes: WP_017589262.1

28. Potassium transport in via proton symport (periplasm)
   H+ [periplasm] + Potassium [periplasm] → H+ [cytosol] + Potassium [cytosol]
   Genes: WP_026119514.1

29. Potassium transport out via proton antiport (periplasm)
   Potassium [cytosol] + H+ [periplasm] → H+ [cytosol] + Potassium [periplasm]
   Genes: WP_017584972.1 or WP_083936333.1 or WP_086002504.1

30. Manganese (Mn+2) transport out via proton antiport (periplasm)
   Mn2+ [cytosol] + H+ [periplasm] → H+ [cytosol] + Mn2+ [periplasm]
   Genes: WP_017589262.1

31. Manganese Mn2 transport via ABC system periplasm, EC 3.6.3.35
   ATP [cytosol] + H2O [cytosol] + Mn2+ [periplasm] → ADP [cytosol] + H+ [cytosol] + Mn2+ [cytosol] + Phosphate [cytosol]
   Genes: WP_017586069.1 and WP_017586510.1 and WP_040702297.1

Subsystem: Inorganic Ion Transport and Metabolism